# glutathione conjugation pathway

Organism: Canis lupus familiaris
Source: Rat Genome Database Pathway Ontology annotations
Evidence codes: ISO sequence orthology

The glutathione conjugation of endogenous and exogenous electrophilic compounds represents a major pathway phase II biotransformation. The glutathione conjugates may either be excreted or undergo further processing.

Genes annotated directly (5):
- GSTA4 (glutathione S-transferase alpha 4): ISO PMID:10720752; ISO PMID:11018474
- GSTO2 (glutathione S-transferase omega 2): ISO PMID:10720752
- GSTP1 (glutathione S-transferase pi 1): ISO PMID:11018474
- LOC474938 (glutathione S-transferase A2): ISO PMID:17197701
- LOC481841 (glutathione S-transferase-like): ISO PMID:10720752; ISO PMID:17197701

Identifier: PW:0000373
Parent terms: is a oxidative stress response pathway; is a phase II biotransformation pathway
